# Tp57577_TGAC_v2_gene23267 targets

Organism: Trifolium pratense
Source: PlantRegMap
Method: promoter motif matches that lie in conserved elements or pass the FunTFBS conservation filter

Targets with a functional binding site (FunTFBS) (8):
Tp57577_TGAC_v2_gene13761 Tp57577_TGAC_v2_gene19519 Tp57577_TGAC_v2_gene20984 Tp57577_TGAC_v2_gene25709 Tp57577_TGAC_v2_gene2779 Tp57577_TGAC_v2_gene28974 Tp57577_TGAC_v2_gene30793 Tp57577_TGAC_v2_gene33810

Targets with a motif in a conserved element (86):
Tp57577_TGAC_v2_gene31639, Tp57577_TGAC_v2_gene4534, Tp57577_TGAC_v2_gene24487, Tp57577_TGAC_v2_gene6927, Tp57577_TGAC_v2_gene3182, Tp57577_TGAC_v2_gene6531, Tp57577_TGAC_v2_gene38982, Tp57577_TGAC_v2_gene34002, Tp57577_TGAC_v2_gene7659, Tp57577_TGAC_v2_gene10754, Tp57577_TGAC_v2_gene35585, Tp57577_TGAC_v2_gene7500, Tp57577_TGAC_v2_gene22987, Tp57577_TGAC_v2_gene36604, Tp57577_TGAC_v2_gene12865, Tp57577_TGAC_v2_gene24759, Tp57577_TGAC_v2_gene28205, Tp57577_TGAC_v2_gene10328, Tp57577_TGAC_v2_gene37827, Tp57577_TGAC_v2_gene27580, Tp57577_TGAC_v2_gene24755, Tp57577_TGAC_v2_gene9307, Tp57577_TGAC_v2_gene17261, Tp57577_TGAC_v2_gene28396, Tp57577_TGAC_v2_gene10436,
Tp57577_TGAC_v2_gene21533, Tp57577_TGAC_v2_gene16274, Tp57577_TGAC_v2_gene35248, Tp57577_TGAC_v2_gene7664, Tp57577_TGAC_v2_gene26054, Tp57577_TGAC_v2_gene27094, Tp57577_TGAC_v2_gene1408, Tp57577_TGAC_v2_gene14648, Tp57577_TGAC_v2_gene15081, Tp57577_TGAC_v2_gene37055, Tp57577_TGAC_v2_gene1855, Tp57577_TGAC_v2_gene17851, Tp57577_TGAC_v2_gene16439, Tp57577_TGAC_v2_gene9223, Tp57577_TGAC_v2_gene6034, Tp57577_TGAC_v2_gene1509, Tp57577_TGAC_v2_gene14968, Tp57577_TGAC_v2_gene19531, Tp57577_TGAC_v2_gene3048, Tp57577_TGAC_v2_gene12496, Tp57577_TGAC_v2_gene36557, Tp57577_TGAC_v2_gene36343, Tp57577_TGAC_v2_gene31541, Tp57577_TGAC_v2_gene36913, Tp57577_TGAC_v2_gene9352,
Tp57577_TGAC_v2_gene24410, Tp57577_TGAC_v2_gene10466, Tp57577_TGAC_v2_gene29442, Tp57577_TGAC_v2_gene39641, Tp57577_TGAC_v2_gene2229, Tp57577_TGAC_v2_gene6909, Tp57577_TGAC_v2_gene32202, Tp57577_TGAC_v2_gene23375, Tp57577_TGAC_v2_gene27496, Tp57577_TGAC_v2_gene20224, Tp57577_TGAC_v2_gene22560, Tp57577_TGAC_v2_gene9004, Tp57577_TGAC_v2_gene6734, Tp57577_TGAC_v2_gene20222, Tp57577_TGAC_v2_gene3073, Tp57577_TGAC_v2_gene16079, Tp57577_TGAC_v2_gene6177, Tp57577_TGAC_v2_gene11731, Tp57577_TGAC_v2_gene29445, Tp57577_TGAC_v2_gene10543, Tp57577_TGAC_v2_gene4279, Tp57577_TGAC_v2_gene13479, Tp57577_TGAC_v2_gene15518, Tp57577_TGAC_v2_gene15522, Tp57577_TGAC_v2_gene18181,
Tp57577_TGAC_v2_gene32197, Tp57577_TGAC_v2_gene5825, Tp57577_TGAC_v2_gene22404, Tp57577_TGAC_v2_gene25679, Tp57577_TGAC_v2_gene37935, Tp57577_TGAC_v2_gene24280, Tp57577_TGAC_v2_gene16482, Tp57577_TGAC_v2_gene22566, Tp57577_TGAC_v2_gene19080, Tp57577_TGAC_v2_gene15413, Tp57577_TGAC_v2_gene25598
